Styrene degradation - Rhizobium tropici
KEGG pathway rtr00643
Organism: Rhizobium tropici (Prokaryotes > Bacteria > Alphaproteobacteria > Rhizobium)
Genes are placed on KEGG's reference pathway by orthology. The organism may not use every step.
Class: Metabolism > Xenobiotics biodegradation and metabolism

Reactions:
- Acrylonitrile => Acrylamide. Acrylamide <=> Acrylonitrile + H2O (R05379, EC 4.2.1.84). Catalysed by nitrile hydratase subunit alpha: nthA (RTCIAT899_CH10995); nitrile hydratase subunit beta: nthB (RTCIAT899_CH10990).
- Acrylamide => Acrylic acid. Acrylic acid + Ammonia <=> Acrylamide + H2O (R05551, EC 3.5.1.4). Catalysed by amidase: RTCIAT899_PC03600, RTCIAT899_PC01260, RTCIAT899_PC03135.
- 3-Vinylcatechol => 2-Hydroxy-6-oxoocta-2,4,7-trienoate. 3-Vinylcatechol + Oxygen <=> 2-Hydroxy-6-oxoocta-2,4,7-trienoate (R05404, EC 1.13.11.2). Catalysed by catechol 2,3-dioxygenase: RTCIAT899_CH05315.
- Phenylacetonitrile => 2-Phenylacetamide. Phenylacetonitrile + H2O <=> 2-Phenylacetamide (R07854, EC 4.2.1.84). Catalysed by nitrile hydratase subunit alpha: nthA; nitrile hydratase subunit beta: nthB.
- 2-Phenylacetamide => Phenylacetic acid. 2-Phenylacetamide + H2O <=> Phenylacetic acid + Ammonia (R02540, EC 3.5.1.4). Catalysed by amidase: RTCIAT899_PC03600, RTCIAT899_PC01260, RTCIAT899_PC03135.

Compounds on the reference map, across all species:
Fumarate; Acetoacetate; (S)-Lactate; Acrylic acid; Homogentisate; 2-Hydroxy-2,4-pentadienoate; Phenylacetaldehyde; Lactoyl-CoA; Propenoyl-CoA; 4-Maleylacetoacetate; 4-Fumarylacetoacetate; Acrylamide; Acrylonitrile; 2-Phenylacetamide; 3-Hydroxyphenylacetate; 2-Hydroxyphenylacetate; Styrene; Styrene-cis-2,3-dihydrodiol; 3-Vinylcatechol; Phenylacetic acid; 2-Hydroxy-6-oxoocta-2,4,7-trienoate; Phenylacetonitrile; (Z)-Phenylacetaldehyde oxime; (S)-2-Phenyloxirane

Related pathways:
- Citrate cycle (TCA cycle); Phenylalanine metabolism; Benzoate degradation; Pyruvate metabolism; Propanoate metabolism
